(R)-pantothenate biosynthesis in Bondarzewia mesenterica

Class: Cofactor biosynthesis. Proteins placed by automatic annotation (unreviewed entries).

Sub-pathway: (R)-pantoate from 3-methyl-2-oxobutanoate
Step 1 of 2: 3-methyl-2-oxobutanoate hydroxymethyltransferase (EC 2.1.2.11). Genes: EW146_g2348 (A0A4S4M2D2)
  (6R)-5,10-methylene-5,6,7,8-tetrahydrofolate + 3-methyl-2-oxobutanoate + H2O = 2-dehydropantoate + (6S)-5,6,7,8-tetrahydrofolate [RHEA:11824]

Sub-pathway: (R)-pantothenate from (R)-pantoate and beta-alanine
Step 1 of 1: pantoate--beta-alanine ligase (AMP-forming) (EC 6.3.2.1). Genes: EW146_g5212 (A0A4S4LS57)
  (R)-pantoate + beta-alanine + ATP = (R)-pantothenate + AMP + diphosphate + H(+) [RHEA:10912]
